S phase

Organism: Olea europaea
Source: Plant Reactome R-OEU-9675781; GO: mitotic S phase (GO:0000084)

Inferred computationally, by protein orthology, from the curated rice pathway; names of forms and residue numbers follow that pathway's proteins.

Part of: Mitosis
Contains the pathways:
- Synthesis of DNA

Participating genes (sub-pathways included) (42): OE9A001575, OE9A007482, OE9A008283, OE9A012418, OE9A013960, OE9A014354, OE9A015256, OE9A016672, OE9A016738, OE9A026221, OE9A029705, OE9A030402, OE9A032912, OE9A038501, OE9A050817, OE9A051562, OE9A056125, OE9A058082, OE9A058100, OE9A058187, OE9A064184, OE9A069053, OE9A071857, OE9A074007, OE9A075976, OE9A079986, OE9A081675, OE9A081729, OE9A082939, OE9A084875, OE9A085895, OE9A087627, OE9A088587, OE9A095590, OE9A098038, OE9A100717, OE9A101115, OE9A107658, OE9A111506, OE9A117569, OE9A117723, OE9A119459